Regulon: L484_010322 targets
Species: Morus notabilis
Database: PlantRegMap
Method: promoter scan with the factor's binding motif, no further support

Genes with the motif in their promoter (242):
L484_010658, L484_000459, L484_000348, L484_015334, L484_015079, L484_008448, L484_010889, L484_001891, L484_021117, L484_003561, L484_005709, L484_018501, L484_006401, L484_020248, L484_017811, L484_003087, L484_017102, L484_027842, L484_021218, L484_021290, L484_012336, L484_025424, L484_004773, L484_013008, L484_005460,
L484_017793, L484_027695, L484_027066, L484_007714, L484_014785, L484_019179, Probable, L484_023922, L484_022732, L484_001445, L484_007451, L484_020065, L484_012216, L484_007694, L484_000169, L484_017813, L484_016643, L484_001392, L484_019401, L484_011658, L484_023677, L484_027709, L484_010336, L484_025806, L484_013276,
L484_006499, L484_024509, L484_003776, L484_020276, L484_018970, L484_023553, L484_025517, L484_009501, L484_022727, L484_003876, L484_017964, L484_015018, L484_017043, L484_000178, L484_025779, L484_020277, L484_019023, L484_021541, L484_014664, L484_002915, L484_010220, L484_015835, L484_009449, L484_010771, L484_012382,
L484_007258, L484_009148, L484_010438, L484_027574, L484_004922, L484_007088, L484_024772, L484_022900, L484_016834, L484_012006, L484_007496, L484_007403, L484_001892, L484_023288, L484_008681, L484_001594, L484_017129, L484_002643, L484_006407, L484_008266, L484_020013, L484_003850, L484_008680, L484_002531, L484_014898,
L484_017312, L484_022969, L484_001961, L484_022825, L484_019475, L484_021504, L484_002309, L484_025534, L484_016632, L484_026683, L484_010529, L484_006103, L484_011519, L484_007462, L484_026874, L484_022901, L484_025264, L484_025558, L484_008617, L484_000597, L484_003994, L484_020356, L484_011159, L484_021070, L484_007181,
L484_001393, L484_002853, L484_020233, L484_000115, L484_013313, L484_012882, L484_015194, L484_018534, L484_002881, L484_025240, L484_023975, L484_001793, L484_011556, L484_000882, L484_009997, L484_020734, L484_018660, L484_025402, L484_024451, L484_026124, L484_017891, L484_026075, L484_023183, L484_003001, L484_018502,
L484_015023, L484_015868, L484_015989, L484_026614, L484_012346, L484_017767, L484_007651, L484_007850, L484_025665, L484_004427, L484_026212, L484_012878, L484_014995, L484_016342, L484_009671, L484_024818, L484_022487, L484_002588, L484_010852, L484_025349, L484_010458, L484_027715, L484_015899, L484_023556, L484_000544,
L484_013523, L484_027257, L484_027265, L484_010605, L484_020642, L484_021991, L484_007474, L484_008333, L484_004865, L484_016056, L484_019513, L484_012223, L484_000212, L484_008833, L484_013961, L484_004336, L484_007718, L484_009191, L484_001394, L484_004786, L484_010776, L484_008160, L484_020534, L484_022834, L484_021937,
L484_015526, L484_018044, L484_008720, L484_006189, L484_015740, L484_019409, L484_026609, L484_005473, L484_023258, L484_013432, L484_014475, L484_023921, L484_001794, L484_003092, L484_011934, L484_017673, L484_006936, L484_010498, L484_026398, L484_016227, L484_023528, L484_000890, L484_027000, L484_024769, L484_001586,
L484_012747, L484_003835, L484_004956, L484_022112, L484_000233, L484_027004, L484_024821, L484_026919, L484_008332, L484_011043, L484_026490, L484_016468, L484_015804, L484_025681, L484_001126, L484_021724, L484_016818
